One subsystem of AGORA2 Paeniclostridium sordellii UMC1, a genome-scale metabolic model of Paeniclostridium sordellii UMC1, version 2.01: 5 reactions and 6 genes.
Reactions are grouped by the subsystem they have in other AGORA2 strains.

1. N-acetyl-L,L-diaminopimelate deacetylase, EC 3.5.1.47
   H2O + N6-Acetyl-LL-2,6-diaminoheptanedioate <=> LL-2,6-Diaminoheptanedioate + Acetate  (cytoplasm)
   Genes: Paeniclostridium_sordellii_UMC1__.RAST.CDS.1605 or Paeniclostridium_sordellii_UMC1__.RAST.CDS.1033 or Paeniclostridium_sordellii_UMC1__.RAST.CDS.2926
   MetaNetX MNXR6536

2. diaminopimelate epimerase, EC 5.1.1.7
   LL-2,6-Diaminoheptanedioate <=> meso-2,6-Diaminoheptanedioate  (cytoplasm)
   Genes: Paeniclostridium_sordellii_UMC1__.RAST.CDS.2101
   MetaNetX MNXR1432

3. L-2-Amino-6-oxopimelate conversion to 2,3,4,5-Tetrahydrodipicolinate (spontaneous)
   L-2-Amino-6-oxopimelate => H2O + H+ + 2,3,4,5-Tetrahydrodipicolinate  (cytoplasm)
   MetaNetX MNXR15641

4. Lysine 2,3-aminomutase (EC 5.4.3.2)
   L-lysine <=> (3S)-3,6-Diaminohexanoate  (cytoplasm)
   Genes: Paeniclostridium_sordellii_UMC1__.RAST.CDS.3027
   MetaNetX MNXR3345

5. lysine decarboxylase, EC 4.1.1.18
   H+ + L-lysine => 1,5-Diaminopentane + CO2  (cytoplasm)
   Genes: Paeniclostridium_sordellii_UMC1__.RAST.CDS.1065
   MetaNetX MNXR3346

Genes: Paeniclostridium_sordellii_UMC1__.RAST.CDS.1605, Paeniclostridium_sordellii_UMC1__.RAST.CDS.1033, Paeniclostridium_sordellii_UMC1__.RAST.CDS.2926, Paeniclostridium_sordellii_UMC1__.RAST.CDS.2101, Paeniclostridium_sordellii_UMC1__.RAST.CDS.3027, Paeniclostridium_sordellii_UMC1__.RAST.CDS.1065

Subsystem: Lysine metabolism